4-aminophenol degradation in Minicystis rosea
Subsystem of Minicystis-rosea (paromita98/RECONSTRUCTION-OF-GENOME-SCALE-METABOLIC-MODEL), a genome-scale metabolic model of Minicystis rosea. It holds 5 reactions and 7 genes.

reaction | equation | compartment | EC | gene rule | PMID
Benzene-1,2,4-triol:oxygen 1,2-oxidoreductase (decyclizing) | O2 + Hydroxyquinol → 2 H+ + Maleylacetate | cytosol | 1.13.11.37 | - | -
3-oxoadipate:NAD+ oxidoreductase | H+ + NADH + Maleylacetate → NAD + 3-Oxoadipate | cytosol | 1.3.1.32 | NZ_CP016211_1_13020387_13018873 or NZ_CP016211_1_14442494_14441388 or NZ_CP016211_1_15299171_15297720 or NZ_CP016211_1_15517313_15515907 or NZ_CP016211_1_2927564_2926212 or NZ_CP016211_1_3965254_3966495 or NZ_CP016211_1_6728941_6727532 | -
3-oxoadipate:NADP+ oxidoreductase | H+ + NADPH + Maleylacetate → NADP + 3-Oxoadipate | cytosol | 1.3.1.32 | NZ_CP016211_1_13020387_13018873 or NZ_CP016211_1_14442494_14441388 or NZ_CP016211_1_15299171_15297720 or NZ_CP016211_1_15517313_15515907 or NZ_CP016211_1_2927564_2926212 or NZ_CP016211_1_3965254_3966495 or NZ_CP016211_1_6728941_6727532 | -
Benzene-1,2,4-triol:oxygen 1,2-oxidoreductase (decyclizing) | O2 + Hydroxyquinol → 2 H+ + 3-Hydroxy-cis,cis-muconate | cytosol | 1.13.11.37 | - | -
maleylacetate reductase | H+ + NADH + 5-Methylmaleylacetate → NAD + 2-Methyl-3-oxoadipate | cytosol | 1.3.1.32 | NZ_CP016211_1_13020387_13018873 or NZ_CP016211_1_14442494_14441388 or NZ_CP016211_1_15299171_15297720 or NZ_CP016211_1_15517313_15515907 or NZ_CP016211_1_2927564_2926212 or NZ_CP016211_1_3965254_3966495 or NZ_CP016211_1_6728941_6727532 | -

Genes: NZ_CP016211_1_13020387_13018873, NZ_CP016211_1_14442494_14441388, NZ_CP016211_1_15299171_15297720, NZ_CP016211_1_15517313_15515907, NZ_CP016211_1_2927564_2926212, NZ_CP016211_1_3965254_3966495, NZ_CP016211_1_6728941_6727532